EMBL GEMs Legionella steelei IMVS3376: Tyrosine, Tryptophan, and Phenylalanine Metabolism
Organism: Legionella steelei IMVS3376
22 reactions and 23 genes.
The model file names no subsystems; reactions are grouped by the subsystem or pathway that their identifiers have in BiGG, VMH, KEGG or MetaCyc, so a group may be only a fragment of its pathway.

1. 3-deoxy-D-arabino-heptulosonate 7-phosphate synthetase (DDPA), EC 2.5.1.54
   D-Erythrose 4-phosphate + H2O + Phosphoenolpyruvate → 2-Dehydro-3-deoxy-D-arabino-heptonate 7-phosphate + Phosphate  (cytosol)
   Genes: WP_058509855.1

2. 3-dehydroquinate synthase (DHQS), EC 4.2.3.4
   2-Dehydro-3-deoxy-D-arabino-heptonate 7-phosphate → 3-Dehydroquinate + Phosphate  (cytosol)
   Genes: WP_058509493.1 or WP_058512137.1

3. 3-dehydroquinate dehydratase, irreversible (DHQTi), EC 4.2.1.10
   3-Dehydroquinate → 3-Dehydroshikimate + H2O  (cytosol)
   Genes: WP_058510802.1

4. Shikimate dehydrogenase (SHK3Dr), EC 1.1.1.282
   3-Dehydroshikimate + H+ + NADPH ⇌ NADP+ + Shikimate  (cytosol)
   Genes: WP_058511606.1

5. Shikimate kinase (SHKK), EC 2.7.1.71
   ATP + Shikimate → ADP + H+ + Shikimate 5-phosphate  (cytosol)
   Genes: WP_010653139.1 or WP_019349564.1 or WP_058509493.1

6. 3-phosphoshikimate 1-carboxyvinyltransferase (PSCVT), EC 2.5.1.19
   Phosphoenolpyruvate + Shikimate 5-phosphate ⇌ 5-O-(1-Carboxyvinyl)-3-phosphoshikimate + Phosphate  (cytosol)
   Genes: WP_058510204.1

7. Chorismate synthase (CHORS), EC 4.2.3.5
   5-O-(1-Carboxyvinyl)-3-phosphoshikimate → Chorismate + Phosphate  (cytosol)
   Genes: WP_058511871.1

8. Anthranilate synthase (ANS), EC 4.1.3.27
   Chorismate + L-Glutamine → Anthranilate + L-Glutamate + H+ + Pyruvate  (cytosol)
   Genes: WP_058510706.1 or WP_058512318.1 or (WP_058510706.1 and WP_058510895.1)

9. Anthranilate phosphoribosyltransferase (ANPRT), EC 2.4.2.18
   Anthranilate + 5-Phospho-alpha-D-ribose 1-diphosphate → Diphosphate + N-(5-Phospho-D-ribosyl)anthranilate  (cytosol)
   Genes: WP_058510706.1 or WP_058510896.1

10. Phosphoribosylanthranilate isomerase (irreversible) (PRAIi), EC 5.3.1.24
   N-(5-Phospho-D-ribosyl)anthranilate → 1-(2-Carboxyphenylamino)-1-deoxy-D-ribulose 5-phosphate  (cytosol)
   Genes: WP_058512375.1

11. Indole-3-glycerol-phosphate synthase (IGPS), EC 4.1.1.48
   1-(2-Carboxyphenylamino)-1-deoxy-D-ribulose 5-phosphate + H+ → C'-(3-Indolyl)-glycerol 3-phosphate + CO2 + H2O  (cytosol)
   Genes: WP_058510897.1

12. Tryptophan synthase (indoleglycerol phosphate) (TRPS1), EC 4.2.1.20
   C'-(3-Indolyl)-glycerol 3-phosphate + L-Serine → Glyceraldehyde 3-phosphate + H2O + L-Tryptophan  (cytosol)
   Genes: WP_058512376.1 and WP_058512377.1

13. Tryptophan synthase (indoleglycerol phosphate) (TRPS3), EC 4.2.1.20
   C'-(3-Indolyl)-glycerol 3-phosphate → Glyceraldehyde 3-phosphate + Indole  (cytosol)
   Genes: WP_058512377.1

14. Tryptophan synthase (indole) (TRPS2), EC 4.2.1.20
   Indole + L-Serine → H2O + L-Tryptophan  (cytosol)
   Genes: WP_058512376.1

15. Phenylalanine transaminase (PHETA1), EC 2.6.1.9
   2-Oxoglutarate + L-Phenylalanine ⇌ L-Glutamate + Phenylpyruvate  (cytosol)
   Genes: WP_058509852.1 or WP_058510845.1 or WP_058511340.1 or WP_058511978.1

16. Tyrosine transaminase (TYRTA), EC 2.6.1.1, 2.6.1.5, 2.6.1.57
   2-Oxoglutarate + L-Tyrosine ⇌ 3-(4-Hydroxyphenyl)pyruvate + L-Glutamate  (cytosol)
   Genes: WP_058509852.1 or WP_058510845.1 or WP_058511340.1 or WP_058511978.1

17. Indolepyruvate ferredoxin oxidoreductase (phenylpyvurate) (IOR2b)
   CoA + Phenylpyruvate + Ferredoxin (oxidized form 4:2) ⇌ CO2 + H+ + Phenylacetyl-CoA + Ferredoxin (reduced form 4:2)  (cytosol)

18. Indolepyruvate ferredoxin oxidoreductase (IORb)
   CoA + Indolepyruvate + Ferredoxin (oxidized form 4:2) ⇌ CO2 + H+ + Ferredoxin (reduced form 4:2) + S-2-(indol-3-yl)acetyl-CoA  (cytosol)

19. Chorismate mutase (CHORM), EC 5.4.99.5
   Chorismate → Prephenate  (cytosol)
   Genes: WP_058509853.1 or WP_058509854.1

20. Prephenate dehydrogenase (PPND), EC 1.3.1.12
   NAD+ + Prephenate → 3-(4-Hydroxyphenyl)pyruvate + CO2 + NADH  (cytosol)
   Genes: WP_058510204.1

21. Prephenate dehydratase (PPNDH), EC 4.2.1.91
   H+ + Prephenate → CO2 + H2O + Phenylpyruvate  (cytosol)
   Genes: WP_058509853.1 or WP_058509854.1

22. Indole 3 pyruvate decarboxylase (INDPYRD), EC 4.1.1.74
   H+ + Indolepyruvate ⇌ CO2 + Indole 3 acetaldehyde  (cytosol)

Genes: WP_058510706.1, WP_058510896.1, WP_058512318.1, WP_058510895.1, WP_058509853.1, WP_058509854.1, WP_058511871.1, WP_058509855.1, WP_058509493.1, WP_058512137.1, WP_058510802.1, WP_058510897.1, WP_058509852.1, WP_058510845.1, WP_058511340.1, WP_058511978.1, WP_058510204.1, WP_058512375.1, WP_058511606.1, WP_010653139.1, WP_019349564.1, WP_058512376.1, WP_058512377.1